Organism: Trifolium pratense
Source: MapMan bin assignment (PLAZA 5.0)

Core components (8):
TPR.G23953, TPR.G38677, TPR.G22417, TPR.G24845, TPR.G37214, TPR.G581, TPR.G38671, TPR.G31377

Accessory assembly components (12):
TPR.G11293, TPR.G12131, TPR.G1264, TPR.G14815, TPR.G1973, TPR.G20406, TPR.G2537, TPR.G26653, TPR.G38405, TPR.G39025, TPR.G7193, TPR.G8624

MapMan bin: Cellular respiration > oxidative phosphorylation > cytochrome c oxidase complex
Identifier: 2.4.5
Parent bin: Cellular respiration > oxidative phosphorylation
Child terms with annotated genes: Cellular respiration > oxidative phosphorylation > cytochrome c oxidase complex > core components (8); Cellular respiration > oxidative phosphorylation > cytochrome c oxidase complex > accessory assembly components (12)
